Pathway: Ribosome biogenesis in eukaryotes - Brettanomyces nanus
KEGG pathway bnn03008
Organism: Brettanomyces nanus (Eukaryotes > Fungi > Ascomycetes > Pichiomycetes)
Derived from the reference map by orthology, which does not show that the pathway is active here.
Class: Genetic Information Processing > Translation

Genes
- FOA43_003045: uncharacterized protein [K03115]
- FOA43_004110: uncharacterized protein [K03115]
- FOA43_000072: uncharacterized protein [K03097; EC 2.7.11.1]
- CKA2 (FOA43_000858): Casein kinase II subunit alpha' [K03097; EC 2.7.11.1]
- FOA43_001394: uncharacterized protein [K14544]
- FOA43_000498: uncharacterized protein [K14545]
- FOA43_003918: uncharacterized protein [K14546]
- FOA43_001792: uncharacterized protein [K14547]
- FOA43_003761: uncharacterized protein [K14548]
- FOA43_002028: uncharacterized protein [K14549]
- FOA43_000725: uncharacterized protein [K14550]
- FOA43_002038: uncharacterized protein [K14551]
- FOA43_003272: uncharacterized protein [K14552]
- FOA43_004032: uncharacterized protein [K14553]
- FOA43_003500: uncharacterized protein [K14554]
- FOA43_001086: uncharacterized protein [K14555]
- FOA43_003659: uncharacterized protein [K14556]
- FOA43_003089: uncharacterized protein [K14557]
- PWP2 (FOA43_001915): U3 snoRNP protein [K14558]
- FOA43_001270: uncharacterized protein [K14559]
- IMP3 (FOA43_001999): Small subunit (SSU) processome component [K14560]
- IMP4 (FOA43_004300): snoRNA-binding rRNA-processing protein imp4 [K14561]
- NOP1 (FOA43_000779): Small subunit processome complex component [K14563; EC 2.1.1.-]
- NOP56 (FOA43_000358): snoRNP complex protein nop56 [K14564]
- NOP58 (FOA43_000881): Nucleolar protein 58 [K14565]
- SNU13 (FOA43_003704): RNA binding protein snu13 [K12845]
- CBF5 (FOA43_001928): centromere/microtubule-binding protein cbf5 [K11131; EC 5.4.99.-]
- NHP2 (FOA43_001880): snoRNA-binding protein [K11129]
- GAR1 (FOA43_001859): H/ACA snoRNP pseudouridylase subunit [K11128]
- FCF1 (FOA43_001825): rRNA-processing protein fcf1 [K14566]
- FOA43_002577: uncharacterized protein [K14567]
- FOA43_004421: uncharacterized protein [K03685; EC 3.1.26.3]
- NEP1 (FOA43_001563): 18S rRNA pseudouridine methyltransferase [K14568; EC 2.1.1.260]
- FOA43_001589: uncharacterized protein [K14569]
- KRE33 (FOA43_003618): killer toxin resistant protein [K14521; EC 2.3.1.-]
- RCL1 (FOA43_003188): rRNA-processing endoribonuclease [K11108]
- FOA43_004204: uncharacterized protein [K01164; EC 3.1.26.5]
- FOA43_000999: uncharacterized protein [K14522; EC 3.1.26.5]
- FOA43_003323: uncharacterized protein [K03538; EC 3.1.26.5]
- FOA43_003439: uncharacterized protein [K14526; EC 3.1.26.5]
- FOA43_000240: uncharacterized protein [K03539; EC 3.1.26.5]
- FOA43_002496: uncharacterized protein [K14531]
- FOA43_004648: uncharacterized protein [K14530; EC 3.1.26.5]
- FOA43_001716: uncharacterized protein [K14570; EC 3.1.-.-]
- FOA43_001744: uncharacterized protein [K14570; EC 3.1.-.-]
- REX2 (FOA43_003053): RNA exonuclease [K13288; EC 3.1.-.-]
- FOA43_002282: uncharacterized protein [K12618; EC 3.1.13.-]
- FOA43_000147: uncharacterized protein [K12619; EC 3.1.13.-]
- NOG1 (FOA43_003833): Nucleolar GTP-binding protein 1 [K06943]
- NOG2 (FOA43_000550): GTPase required for pre-60S ribosomal subunit nuclear export and maturation [K14537]
- FOA43_001648: uncharacterized protein [K14538]
- RIX7 (FOA43_004668): Ribosome bioproteinsis ATPase rix7 [K14571]
- FOA43_000208: uncharacterized protein [K14572]
- FOA43_002142: uncharacterized protein [K14573]
- FOA43_003813: uncharacterized protein [K11883]
- HHP1 (FOA43_002001): casein kinase I [K14758; EC 2.7.11.1]
- GSP1 (FOA43_001572): GTP-binding nuclear protein gsp1/Ran [K07936]
- CRM1 (FOA43_000473): Karyopherin transporter [K14290]
- NMD3 (FOA43_000678): ribosome-binding protein [K07562]
- FOA43_000723: uncharacterized protein [K14284]
- FOA43_003460: uncharacterized protein [K14543]
- TIF6 (FOA43_004016): Eukaryotic translation initiation factor 6 [K03264]
- FOA43_000044: uncharacterized protein [K14574]
- FOA43_001183: uncharacterized protein [K14536; EC 3.6.5.-]
- FOA43_001583: uncharacterized protein [K14539; EC 3.6.1.-]
- FOA43_004782: uncharacterized protein [K14575]
- FOA43_000356: uncharacterized protein [K18532; EC 2.7.4.3]
- FOA43_002583: uncharacterized protein [K07178; EC 2.7.11.1]
- FOA43_001011: uncharacterized protein [K07179; EC 2.7.11.1]
